A KEGG organism pathway
Organism: Methanomethylophilus alvi (Prokaryotes > Archaea > Thermoplasmatota > Methanomethylophilus)
Genes are placed on KEGG's reference pathway by orthology. The organism may not use every step.

[Genes]
- MMALV_00330: Transcription initiation factor
- MMALV_07170: TATA-box binding protein [K03120]
- MMALV_01670: DNA repair helicase Rad3 [K10844; EC 5.6.2.3]
- MMALV_08560: DNA repair helicase Rad3 related protein [K10844; EC 5.6.2.3]

The pathway described above: Basal transcription factors - Methanomethylophilus alvi
KEGG pathway max03022
Class: Genetic Information Processing > Transcription
